A KEGG organism pathway
Organism: Pichia kudriavzevii (Eukaryotes > Fungi > Ascomycetes > Pichiomycetes)
The steps and any description are KEGG's general ones. This genome's genes are matched to them by orthology.

Reaction sequence 1
Step 1: Tetrahydrofolate <=> 5,10-Methylenetetrahydrofolate. 5,10-Methylenetetrahydrofolate + Glycine + H2O <=> Tetrahydrofolate + L-Serine (R00945, EC 2.1.2.1). Catalysed by glycine hydroxymethyltransferase: C5L36_0C06620, C5L36_0B04660.
Step 2: 5,10-Methylenetetrahydrofolate <=> 5,10-Methenyltetrahydrofolate. 5,10-Methylenetetrahydrofolate + NADP+ <=> 5,10-Methenyltetrahydrofolate + NADPH (R01220, EC 1.5.1.5). Catalysed by methylenetetrahydrofolate dehydrogenase (NADP+) / methenyltetrahydrofolate cyclohydrolase / formyltetrahydrofolate synthetase: C5L36_0A01550, C5L36_0B04390. Alternatively: 5,10-Methylenetetrahydrofolate + NAD+ <=> 5,10-Methenyltetrahydrofolate + NADH (R01218, EC 1.5.1.15). Catalysed by methylenetetrahydrofolate dehydrogenase (NAD+): C5L36_0C00260.
Step 3: 5,10-Methenyltetrahydrofolate <=> 10-Formyltetrahydrofolate. 5,10-Methenyltetrahydrofolate + H2O <=> 10-Formyltetrahydrofolate + H+ (R01655, EC 3.5.4.9). Catalysed by methylenetetrahydrofolate dehydrogenase (NADP+) / methenyltetrahydrofolate cyclohydrolase / formyltetrahydrofolate synthetase: C5L36_0A01550, C5L36_0B04390.
Step 4: 10-Formyltetrahydrofolate <=> Tetrahydrofolate. Tetrahydrofolate + Formate + ATP <=> ADP + Orthophosphate + 10-Formyltetrahydrofolate (R00943, EC 6.3.4.3). Catalysed by methylenetetrahydrofolate dehydrogenase (NADP+) / methenyltetrahydrofolate cyclohydrolase / formyltetrahydrofolate synthetase: C5L36_0A01550, C5L36_0B04390.

Further reactions
  Tetrahydrofolate <=> 5,10-Methylenetetrahydrofolate. [Protein]-S8-aminomethyldihydrolipoyllysine + Tetrahydrofolate <=> Dihydrolipoylprotein + 5,10-Methylenetetrahydrofolate + Ammonia (R04125, EC 2.1.2.10). Catalysed by glycine cleavage system T protein (aminomethyltransferase): C5L36_0A08520.
  5,10-Methylenetetrahydrofolate => 5-Methyltetrahydrofolate. 5-Methyltetrahydrofolate + NADP+ <=> 5,10-Methylenetetrahydrofolate + NADPH + H+ (R01224, EC 1.5.1.53). Catalysed by methylenetetrahydrofolate reductase (NADPH): C5L36_0B07640, C5L36_0D03770.
  5,10-Methylenetetrahydrofolate <=> Dihydrofolate. dUMP + 5,10-Methylenetetrahydrofolate <=> Dihydrofolate + dTMP (R02101, EC 2.1.1.45). Catalysed by thymidylate synthase: C5L36_0B08140.
  Dihydrofolate <=> Tetrahydrofolate. Tetrahydrofolate + NAD+ <=> Dihydrofolate + NADH + H+ (R00936, EC 1.5.1.3). Catalysed by dihydrofolate reductase: C5L36_0D04100.
  Dihydrofolate <=> Tetrahydrofolate. Tetrahydrofolate + NADP+ <=> Dihydrofolate + NADPH + H+ (R00939, EC 1.5.1.3). Catalysed by dihydrofolate reductase: C5L36_0D04100.
  5,10-Methenyltetrahydrofolate => Folinic acid. Folinic acid <=> 5,10-Methenyltetrahydrofolate + H2O (R02300, EC 2.1.2.10). Catalysed by glycine cleavage system T protein (aminomethyltransferase): C5L36_0A08520.
  Folinic acid => 5,10-Methenyltetrahydrofolate. ATP + Folinic acid + H+ <=> ADP + Orthophosphate + 5,10-Methenyltetrahydrofolate (R02301, EC 6.3.3.2). Catalysed by 5-formyltetrahydrofolate cyclo-ligase: C5L36_0A12200, C5L36_0D04770.
  5,10-Methenyltetrahydrofolate => Tetrahydrofolate. 5'-Phosphoribosylglycinamide + 5,10-Methenyltetrahydrofolate + H2O <=> 5'-Phosphoribosyl-N-formylglycinamide + Tetrahydrofolate (R04326, EC 2.1.2.2). Catalysed by phosphoribosylglycinamide formyltransferase: C5L36_0C06160.
  10-Formyltetrahydrofolate => Tetrahydrofolate. L-Methionyl-tRNA + 10-Formyltetrahydrofolate <=> Tetrahydrofolate + N-Formylmethionyl-tRNA (R03940, EC 2.1.2.9). Catalysed by methionyl-tRNA formyltransferase: C5L36_0B03460.
  10-Formyltetrahydrofolate <=> Tetrahydrofolate. 10-Formyltetrahydrofolate + 5'-Phosphoribosylglycinamide <=> Tetrahydrofolate + 5'-Phosphoribosyl-N-formylglycinamide (R04325, EC 2.1.2.2). Catalysed by phosphoribosylglycinamide formyltransferase: C5L36_0C06160.
  10-Formyltetrahydrofolate <=> Tetrahydrofolate. 10-Formyltetrahydrofolate + 1-(5'-Phosphoribosyl)-5-amino-4-imidazolecarboxamide <=> Tetrahydrofolate + 1-(5'-Phosphoribosyl)-5-formamido-4-imidazolecarboxamide (R04560, EC 2.1.2.3). Catalysed by phosphoribosylaminoimidazolecarboxamide formyltransferase / IMP cyclohydrolase: C5L36_0E04560.
  Folate => Tetrahydrofolate. Tetrahydrofolate + 2 NAD+ <=> Folate + 2 NADH + 2 H+ (R00937, EC 1.5.1.3). Catalysed by dihydrofolate reductase: C5L36_0D04100.
  Folate => Tetrahydrofolate. Tetrahydrofolate + 2 NADP+ <=> Folate + 2 NADPH + 2 H+ (R00940, EC 1.5.1.3). Catalysed by dihydrofolate reductase: C5L36_0D04100.
  Folate <=> Dihydrofolate. Dihydrofolate + NAD+ <=> Folate + NADH + H+ (R02235, EC 1.5.1.3). Catalysed by dihydrofolate reductase: C5L36_0D04100.
  Folate <=> Dihydrofolate. Dihydrofolate + NADP+ <=> Folate + NADPH + H+ (R02236, EC 1.5.1.3). Catalysed by dihydrofolate reductase: C5L36_0D04100.

The pathway described above: One carbon pool by folate - Pichia kudriavzevii
KEGG pathway pkz00670
Class: Metabolism > Metabolism of cofactors and vitamins

Modules complete in this genome
  C1-unit interconversion, eukaryotes (M00141)
  Glycine cleavage system (M00621)
